Organism: Acromyrmex heyeri. Proteins placed by automatic annotation (unreviewed entries).

Other members. Genes: Pr (G6Z77_0006808, A0A836K2G9)

Pathway: tetrahydrobiopterin biosynthesis (cofactor biosynthesis) in Acromyrmex heyeri.
